# Cytoskeleton organisation > actin and tubulin folding > post-CCT Tubulin folding pathway > TFC tubulin folding cofactors > cofactor (TFC-C)

Organism: Asparagus officinalis
Source: MapMan bin assignment (PLAZA 5.0)

Genes assigned to this bin (1):
- evm.TU.AsparagusV1_03.1815.V1.1

Identifier: 20.3.3.1.3
Parent bin: Cytoskeleton organisation > actin and tubulin folding > post-CCT Tubulin folding pathway > TFC tubulin folding cofactors
